Protoheme biosynthesis in Marinomonas aquiplantarum

Class: Porphyrin-containing compound metabolism. Proteins placed by automatic annotation (unreviewed entries).

Sub-pathway: protoheme from protoporphyrin-IX
Step 1 of 1: protoporphyrin ferrochelatase (EC 4.98.1.1); coproporphyrin ferrochelatase (EC 4.99.1.9). Genes: hemH (DFP76_105353, A0A366D0T8)
  heme b + 2 H(+) = protoporphyrin IX + Fe(2+) [RHEA:22584]
  Fe-coproporphyrin III + 2 H(+) = coproporphyrin III + Fe(2+) [RHEA:49572]

Not placed at a step:
Other members. Genes: DFP76_11735 (A0A366CSQ9)
